Dimethylallyl diphosphate biosynthesis in Kribbella voronezhensis

Class: Isoprenoid biosynthesis. Proteins placed by automatic annotation (unreviewed entries).

Sub-pathway: dimethylallyl diphosphate from (2E)-4-hydroxy-3-methylbutenyl diphosphate
Step 1 of 1: 4-hydroxy-3-methylbut-2-enyl diphosphate reductase (EC 1.17.7.4). Genes: ispH (EV138_5077, A0A4R7TGR3)
  dimethylallyl diphosphate + 2 oxidized [2Fe-2S]-[ferredoxin] + H2O = (2E)-4-hydroxy-3-methylbut-2-enyl diphosphate + 2 reduced [2Fe-2S]-[ferredoxin] + 2 H(+) [RHEA:24825]
  isopentenyl diphosphate + 2 oxidized [2Fe-2S]-[ferredoxin] + H2O = (2E)-4-hydroxy-3-methylbut-2-enyl diphosphate + 2 reduced [2Fe-2S]-[ferredoxin] + 2 H(+) [RHEA:24488]

Sub-pathway: dimethylallyl diphosphate from isopentenyl diphosphate
Step 1 of 1: isopentenyl-diphosphate Delta-isomerase (EC 5.3.3.2). Genes: idi (EV138_1710, A0A4R7T940)
  isopentenyl diphosphate = dimethylallyl diphosphate [RHEA:23284]
